# Pantothenate and CoA biosynthesis - Marinobacter sp. JH2
KEGG pathway marj00770
Organism: Marinobacter sp. JH2 (Prokaryotes > Bacteria > other Gammaproteobacteria > Marinobacter)
Projected from a reference pathway through KEGG orthologs, so not all of it need apply to this organism.
Class: Metabolism > Metabolism of cofactors and vitamins

Coenzyme A biosynthesis, pantothenate => CoA (module M00120, complete in this genome)
Step 1: Pantothenate => D-4'-Phosphopantothenate. ATP + Pantothenate <=> ADP + D-4'-Phosphopantothenate (R03018, EC 2.7.1.33). Catalysed by type III pantothenate kinase: coaX (MARI_23360).
Step 2: D-4'-Phosphopantothenate => (R)-4'-Phosphopantothenoyl-L-cysteine. CTP + D-4'-Phosphopantothenate + L-Cysteine <=> CMP + Diphosphate + (R)-4'-Phosphopantothenoyl-L-cysteine (R04231, EC 6.3.2.5). Catalysed by phosphopantothenoylcysteine decarboxylase / phosphopantothenate---cysteine ligase: coaBC (MARI_30880).
Step 3: (R)-4'-Phosphopantothenoyl-L-cysteine => Pantetheine 4'-phosphate. (R)-4'-Phosphopantothenoyl-L-cysteine <=> Pantetheine 4'-phosphate + CO2 (R03269, EC 4.1.1.36). Catalysed by phosphopantothenoylcysteine decarboxylase / phosphopantothenate---cysteine ligase: coaBC.
Step 4: Pantetheine 4'-phosphate <=> Dephospho-CoA. ATP + Pantetheine 4'-phosphate <=> Diphosphate + Dephospho-CoA (R03035, EC 2.7.7.3). Catalysed by pantetheine-phosphate adenylyltransferase: coaD (MARI_30730).
Step 5: Dephospho-CoA => CoA. ATP + Dephospho-CoA <=> ADP + CoA (R00130, EC 2.7.1.24). Catalysed by dephospho-CoA kinase: coaE (MARI_04210).

Pantothenate biosynthesis, valine/L-aspartate => pantothenate (module M00119, partly present)
Step 1: L-Valine <=> 3-Methyl-2-oxobutanoic acid. L-Valine + 2-Oxoglutarate <=> 3-Methyl-2-oxobutanoic acid + L-Glutamate (R01214, EC 2.6.1.42). Catalysed by branched-chain amino acid aminotransferase: ilvE (MARI_22740).
Step 2: 3-Methyl-2-oxobutanoic acid => 2-Dehydropantoate. 5,10-Methylenetetrahydrofolate + 3-Methyl-2-oxobutanoic acid + H2O <=> Tetrahydrofolate + 2-Dehydropantoate (R01226, EC 2.1.2.11). Catalysed by 3-methyl-2-oxobutanoate hydroxymethyltransferase: panB (MARI_23670).
Step 3: 2-Dehydropantoate <=> (R)-Pantoate. (R)-Pantoate + NADP+ <=> 2-Dehydropantoate + NADPH + H+ (R02472, EC 1.1.1.169). Catalysed by 2-dehydropantoate 2-reductase: MARI_05480, panE (MARI_07430).
Step 4: New starting compound: L-Aspartate => beta-Alanine. Reaction R00489. No gene is listed for this step.
Step 5: (R)-Pantoate + beta-Alanine => Pantothenate. ATP + (R)-Pantoate + beta-Alanine <=> AMP + Diphosphate + Pantothenate (R02473, EC 6.3.2.1). Catalysed by pantoate--beta-alanine ligase: panC (MARI_23680).

Further reactions
3-Aminopropanal => beta-Alanine. 3-Aminopropanal + NAD+ + H2O <=> beta-Alanine + NADH + H+ (R00904, EC 1.2.1.3). Catalysed by aldehyde dehydrogenase (NAD+): alkH (MARI_17920).
Pantetheine 4'-phosphate <=> Dephospho-CoA. Dephospho-CoA + H2O <=> Pantetheine 4'-phosphate + AMP (R03036, EC 3.6.1.9). Catalysed by nucleoside triphosphate diphosphatase: mazG (MARI_19700).
CoA + Apo-[acyl-carrier protein] => Acyl-carrier protein + Adenosine 3',5'-bisphosphate. CoA + Apo-[acyl-carrier protein] <=> Adenosine 3',5'-bisphosphate + Acyl-carrier protein (R01625, EC 2.7.8.-). Catalysed by 4'-phosphopantetheinyl transferase: MARI_26700.
Acyl-carrier protein => Pantetheine 4'-phosphate + Apo-[acyl-carrier protein]. Acyl-carrier protein + H2O <=> Pantetheine 4'-phosphate + Apo-[acyl-carrier protein] (R01623, EC 3.1.4.14). Catalysed by acyl carrier protein phosphodiesterase: acpH (MARI_01310).
Pyruvate => (S)-2-Acetolactate. (S)-2-Acetolactate + CO2 <=> 2 Pyruvate (R00226, EC 2.2.1.6). Catalysed by acetolactate synthase I/II/III large subunit: ilvG (MARI_18300), ilvX (MARI_20320), ilvI (MARI_21790); acetolactate synthase I/III small subunit: ilvH (MARI_21780); acetolactate synthase II small subunit: MARI_18310.
(S)-2-Acetolactate => (R)-2,3-Dihydroxy-3-methylbutanoate. (R)-2,3-Dihydroxy-3-methylbutanoate + NADP+ <=> (S)-2-Acetolactate + NADPH + H+ (R04439, EC 1.1.1.86). Catalysed by ketol-acid reductoisomerase: ilvC (MARI_21770).
(R)-2,3-Dihydroxy-3-methylbutanoate => 3-Methyl-2-oxobutanoic acid. (R)-2,3-Dihydroxy-3-methylbutanoate <=> 3-Methyl-2-oxobutanoic acid + H2O (R04441, EC 4.2.1.9). Catalysed by dihydroxy-acid dehydratase: ilvD_1 (MARI_18320), ilvD_2 (MARI_21150).
Pantetheine => Pantetheine 4'-phosphate. ATP + Pantetheine <=> ADP + Pantetheine 4'-phosphate (R02971, EC 2.7.1.33). Catalysed by type III pantothenate kinase: coaX.
N-((R)-Pantothenoyl)-L-cysteine => (R)-4'-Phosphopantothenoyl-L-cysteine. ATP + N-((R)-Pantothenoyl)-L-cysteine <=> ADP + (R)-4'-Phosphopantothenoyl-L-cysteine (R04391, EC 2.7.1.33). Catalysed by type III pantothenate kinase: coaX.

Modules complete in this genome
Valine/isoleucine biosynthesis, pyruvate => valine / 2-oxobutanoate => isoleucine (M00019)
Coenzyme A biosynthesis, pantothenate => CoA (M00120)
